Organism: Eucalyptus grandis
Source: MapMan bin assignment (PLAZA 5.0)

Cation antiporter (4):
- LOC104423828 (vacuolar cation/proton exchanger 3)
- LOC104432649 (vacuolar cation/proton exchanger 3)
- LOC104423254 (vacuolar cation/proton exchanger 3)
- LOC104418515 (vacuolar cation/proton exchanger 3)

Cation:calcium cation exchanger (6):
Eucgr.L03542 LOC104428538 LOC104436404 LOC104443315 LOC104443324 LOC104450941

Magnesium cation:proton antiporter (2):
LOC104426769, Eucgr.K03488

Cation exchanger (13):
Eucgr.F01188 Eucgr.F01193 Eucgr.L01893 Eucgr.L03257 LOC104430086 LOC104441166 LOC104446871 LOC104446873 LOC104446874 LOC104448503 LOC104448505 LOC104448506 LOC104451525

MapMan bin: Solute transport > carrier-mediated transport > CDF superfamily > CaCA family
Identifier: 24.2.9.1
Parent bin: Solute transport > carrier-mediated transport > CDF superfamily
Child terms with annotated genes: Solute transport > carrier-mediated transport > CDF superfamily > CaCA family > cation antiporter (CAX) (4); Solute transport > carrier-mediated transport > CDF superfamily > CaCA family > cation:calcium cation exchanger (CCX) (6); Solute transport > carrier-mediated transport > CDF superfamily > CaCA family > magnesium cation:proton antiporter (MHX) (2); Solute transport > carrier-mediated transport > CDF superfamily > CaCA family > cation exchanger (NCL/EF-CAX) (13)
